RNA biosynthesis > DNA-dependent RNA polymerase (Pol) complexes > Pol I-V shared regulatory components > subunit 11
Davidia involucrata, MapMan bin assignment (PLAZA 5.0)

Identifier: 15.1.6.9
Parent bin: RNA biosynthesis > DNA-dependent RNA polymerase (Pol) complexes > Pol I-V shared regulatory components

Genes assigned to this bin (4):
Dinv06204, Dinv09344, Dinv34318, Dinv43429
